MapMan bin: Protein biosynthesis > organelle machinery > plastidial ribosome biogenesis > small ribosomal subunit proteome > component uS15c
Species: Oryza sativa Japonica Group
Database: MapMan bin assignment (MapMan store resource 541)
Identifier: 17.6.2.3.15
Parent bin: Protein biosynthesis > organelle machinery > plastidial ribosome biogenesis > small ribosomal subunit proteome

Genes assigned to this bin (4):
- LOC_Os04g16728
- p0c470|rr15_orysj
- LOC_Os12g10580
- LOC_Os12g34550
